Organism: Vibrio nigripulchritudo. Proteins placed by automatic annotation (unreviewed entries).

Member: glucosamine-1-phosphate N-acetyltransferase (EC 2.3.1.157); UDP-N-acetylglucosamine diphosphorylase (EC 2.7.7.23). Genes: glmU (VIBNI_A3859, U4KAK6)
  alpha-D-glucosamine 1-phosphate + acetyl-CoA = N-acetyl-alpha-D-glucosamine 1-phosphate + CoA + H(+) [RHEA:13725]
  N-acetyl-alpha-D-glucosamine 1-phosphate + UTP + H(+) = UDP-N-acetyl-alpha-D-glucosamine + diphosphate [RHEA:13509]
Member: UDP-3-O-(3-hydroxymyristoyl)glucosamine N-acyltransferase (EC 2.3.1.191). Genes: lpxD (VIBNI_A2494, U4K7H3)
  a UDP-3-O-[(3R)-3-hydroxyacyl]-alpha-D-glucosamine + a (3R)-hydroxyacyl-[ACP] = a UDP-2-N,3-O-bis[(3R)-3-hydroxyacyl]-alpha-D-glucosamine + holo-[ACP] + H(+) [RHEA:53836]
Member: lipid-A-disaccharide synthase (EC 2.4.1.182). Genes: lpxB (VIBNI_A2491, U4KGB5)
  a lipid X + a UDP-2-N,3-O-bis[(3R)-3-hydroxyacyl]-alpha-D-glucosamine = a lipid A disaccharide + UDP + H(+) [RHEA:67828]

Pathway: LPS lipid A biosynthesis (bacterial outer membrane biogenesis) in Vibrio nigripulchritudo.
